D-ribose degradation in Caballeronia ptereochthonis

Class: Carbohydrate metabolism. Proteins placed by automatic annotation (unreviewed entries).

Sub-pathway: D-ribose 5-phosphate from beta-D-ribopyranose
Step 2 of 2: ribokinase (EC 2.7.1.15). Genes: rbsK (AWB83_01596, A0A158AD85), rbsK (AWB83_04255, A0A158CE04), rbsK (AWB83_05682, A0A158DNI0)
  D-ribose + ATP = D-ribose 5-phosphate + ADP + H(+) [RHEA:13697]
